Glyoxylate cycle in Rhizobium chutanense

Class: Carbohydrate metabolism. Proteins placed by automatic annotation (unreviewed entries).

Sub-pathway: (S)-malate from isocitrate
Step 2 of 2: malate synthase (EC 2.3.3.9). Genes: glcB (CO666_02400, A0A2A6JJ90)
  glyoxylate + acetyl-CoA + H2O = (S)-malate + CoA + H(+) [RHEA:18181]
